A KEGG organism pathway
Organism: Clavibacter sepedonicus (Prokaryotes > Bacteria > Actinomycetota > Clavibacter)
Genes are placed on KEGG's reference pathway by orthology. The organism may not use every step.

Reaction sequence 1 (genes listed for only part of it):
(1) GTP => 2,5-Diamino-6-(5-phospho-D-ribosylamino)pyrimidin-4(3H)-one. GTP + 4 H2O <=> Formate + 2,5-Diamino-6-(5-phospho-D-ribosylamino)pyrimidin-4(3H)-one + 2 Orthophosphate (R00425, EC 3.5.4.25). Catalysed by 3,4-dihydroxy 2-butanone 4-phosphate synthase / GTP cyclohydrolase II: ribA (CMS2878).
(2) 2,5-Diamino-6-(5-phospho-D-ribosylamino)pyrimidin-4(3H)-one => 5-Amino-6-(5'-phosphoribosylamino)uracil. 2,5-Diamino-6-(5-phospho-D-ribosylamino)pyrimidin-4(3H)-one + H2O <=> 5-Amino-6-(5'-phosphoribosylamino)uracil + Ammonia (R03459, EC 3.5.4.26). Catalysed by diaminohydroxyphosphoribosylaminopyrimidine deaminase / 5-amino-6-(5-phosphoribosylamino)uracil reductase: ribD (CMS2876).
(3) 5-Amino-6-(5'-phosphoribosylamino)uracil => 5-Amino-6-(5'-phospho-D-ribitylamino)uracil. 5-Amino-6-(5'-phospho-D-ribitylamino)uracil + NADP+ <=> 5-Amino-6-(5'-phosphoribosylamino)uracil + NADPH + H+ (R03458, EC 1.1.1.193). Catalysed by diaminohydroxyphosphoribosylaminopyrimidine deaminase / 5-amino-6-(5-phosphoribosylamino)uracil reductase: ribD.
(4) 5-Amino-6-(5'-phospho-D-ribitylamino)uracil => 5-Amino-6-(1-D-ribitylamino)uracil. Reaction R07280. No gene is listed for this step.
(5) New starting compound: D-Ribulose 5-phosphate => L-3,4-Dihydroxybutan-2-one 4-phosphate. D-Ribulose 5-phosphate <=> L-3,4-Dihydroxybutan-2-one 4-phosphate + Formate (R07281, EC 4.1.99.12). Catalysed by 3,4-dihydroxy 2-butanone 4-phosphate synthase / GTP cyclohydrolase II: ribA.
(6) 5-Amino-6-(1-D-ribitylamino)uracil + L-3,4-Dihydroxybutan-2-one 4-phosphate => 6,7-Dimethyl-8-(D-ribityl)lumazine. 5-Amino-6-(1-D-ribitylamino)uracil + L-3,4-Dihydroxybutan-2-one 4-phosphate <=> 6,7-Dimethyl-8-(D-ribityl)lumazine + 2 H2O + Orthophosphate (R04457, EC 2.5.1.78). Catalysed by 6,7-dimethyl-8-ribityllumazine synthase: ribH (CMS2879).
(7) 6,7-Dimethyl-8-(D-ribityl)lumazine => Riboflavin. 2 6,7-Dimethyl-8-(D-ribityl)lumazine <=> Riboflavin + 5-Amino-6-(1-D-ribitylamino)uracil (R00066, EC 2.5.1.9). Catalysed by riboflavin synthase: ribE (CMS2877).
(8) Riboflavin => FMN. ATP + Riboflavin <=> ADP + FMN (R00549, EC 2.7.1.26). Catalysed by riboflavin kinase / FMN adenylyltransferase: ribF (CMS1835).
(9) FMN => FAD. ATP + FMN <=> Diphosphate + FAD (R00161, EC 2.7.7.2). Catalysed by riboflavin kinase / FMN adenylyltransferase: ribF.

Further reactions:
* Prenol => Dimethylallyl phosphate. Prenol + ATP <=> Dimethylallyl phosphate + ADP (R12897, EC 2.7.1.-). Catalysed by hydroxyethylthiazole kinase: thiM (CMS1103).

This pathway is Riboflavin metabolism - Clavibacter sepedonicus.
KEGG pathway cms00740
Class: Metabolism > Metabolism of cofactors and vitamins
